Organism: Leuconostoc kimchii IMSNU 11154, genome GCF_000092505.1 (Bacilli); 10 of 15 orthologous groups of one pathway present.

- AccA, Acetyl-CoA carboxylase alpha subunit (COG0825; EC 6.4.1.2): LKI_RS05610 (WP_013103200.1, 266 aa)
- AccB, Biotin carboxyl carrier protein (COG0511): LKI_RS00805 (WP_011679739.1, 133 aa), LKI_RS05590 (WP_013103195.1, 155 aa)
- AccD, Acetyl-CoA carboxylase beta subunit (COG0777; EC 6.4.1.2): LKI_RS05605 (WP_013103199.1, 279 aa)
- FabD, Malonyl CoA-acyl carrier protein transacylase (COG0331; EC 2.3.1.39): LKI_RS05575 (WP_013103192.1, 314 aa)
- FabH, 3-oxoacyl-[acyl-carrier-protein] synthase III (COG0332; EC 2.3.1.41;EC 2.3.1.180): LKI_RS05130 (WP_013103104.1, 324 aa), LKI_RS05560 (WP_013103189.1, 323 aa)
- FabG, 3-oxoacyl-[acyl-carrier-protein] reductase (COG1028; EC 1.1.1.100): LKI_RS01090 (WP_013102276.1, 259 aa), LKI_RS01260 (WP_013102311.1, 258 aa), LKI_RS01270 (WP_013102313.1, 288 aa), LKI_RS02825 (WP_013102639.1, 258 aa), LKI_RS03975 (WP_013102874.1, 234 aa), LKI_RS04350 (WP_013102952.1, 256 aa), LKI_RS05580 (WP_013103193.1, 243 aa), LKI_RS10510 (WP_013104141.1, 245 aa)
- FabA, 3-hydroxymyristoyl/3-hydroxydecanoyl-[acyl carrier protein] dehydratase (COG0764; EC 4.2.1.59): LKI_RS05550 (WP_041762829.1, 147 aa), LKI_RS05595 (WP_013103196.1, 143 aa)
- FabI, Enoyl-[acyl-carrier-protein] reductase (COG0623; EC 1.3.1.9): LKI_RS04320 (WP_013102946.1, 251 aa)
- FabB, 3-oxoacyl-[acyl-carrier-protein] synthase (COG0304; EC 2.3.1.41): LKI_RS05585 (WP_013103194.1, 420 aa)
- AcpP, Acyl carrier protein (COG0236): LKI_RS03110 (WP_013102697.1, 82 aa), LKI_RS05565 (WP_013103190.1, 79 aa), LKI_RS08890 (WP_013103812.1, 78 aa)
Not found in this genome: AccC (COG0439), PaaJ (COG0183), FadB (COG1250), CaiD (COG1024), CaiA (COG1960)

Pathway or system: Fatty acids biosynthesis.
